One subsystem of Path2Models BMID000000140419, a genome-scale metabolic model of Phaeodactylum tricornutum (strain CCAP 1055/1): 76 reactions and 81 genes.
The model assigns no subsystems; reactions are grouped by the KEGG pathway of their KEGG reaction, so a group may be only a fragment of its pathway. Arrows are two-way because the pipeline did not curate directions.

reaction | equation | compartment | EC | gene rule | PMID
ATP:pyruvate 2-O-phosphotransferase | pyruvate + ATP <=> H(+) + ADP + phosphoenolpyruvate | intracellular | 2.7.1.40 | PK5 or PK2 or PK6 or PK3 or NDK3 or NDK1 or NDK2 | -
GTP:pyruvate 2-O-phosphotransferase | H(+) + pyruvate + GTP <=> H(+) + GDP(2-) + phosphoenolpyruvate | intracellular | 2.7.1.40 | PK5 or PK2 or PK6 or PK3 or NDK3 or NDK1 or NDK2 | -
2'-Deoxyguanosine 5'-diphosphate:oxidized-thioredoxin 2'-oxidoreductase | thioredoxin + GDP(2-) <=> thioredoxin disulfide + H2O + dGDP | intracellular | 1.17.4.1 | PHATRDRAFT_17523 or PHATRDRAFT_39306 or PHATRDRAFT_42726 or PHATRDRAFT_45529 | -
ATP:dGMP phosphotransferase | dGDP + ADP <=> ATP + dGMP(2-) | intracellular | 2.7.4.12, 2.7.4.8 | PHATRDRAFT_11131 or PHATRDRAFT_11281 | -
2'-Deoxyguanosine 5'-triphosphate diphosphohydrolase | H2O + dGTP(3-) <=> H(+) + diphosphate(3-) + dGMP(2-) | intracellular | 3.5.4.25, 3.6.1.-, 3.6.1.19, 3.6.1.23, 3.6.1.55, 3.6.1.56 | PHATR_44176 | -
ATP:polynucleotide adenylyltransferase | ATP + A 3'-phosphopolynucleotide <=> diphosphate(3-) + A 3'-phosphopolynucleotide | intracellular | 2.7.7.19, 2.7.7.48, 2.7.7.6 | PHATRDRAFT_10148 or PHATRDRAFT_10821 or PHATRDRAFT_11441 or PHATRDRAFT_12779 or PHATRDRAFT_13566 or PHATRDRAFT_15555 or PHATRDRAFT_19835 or PHATRDRAFT_22597 or PHATRDRAFT_24922 or PHATRDRAFT_25420 or RNAP-II_3 or RPC157 or PHATRDRAFT_47116 or PHATRDRAFT_47430 or RNAP-II_2 or PHATRDRAFT_9235 or PHATRDRAFT_bd955 or PHATR_10310 or RPC11 or PHATR_46699 or PHATR_46740 or RNAP-II_1 or PHATR_54175 | -
polyribonucleotide:phosphate adenylyltransferase | A 3'-phosphopolynucleotide + phosphate <=> A 3'-phosphopolynucleotide + ADP | intracellular | 2.7.7.8 | PHATRDRAFT_20608 | -
polyribonucleotide:phosphate guanylyltransferase | A 3'-phosphopolynucleotide + phosphate <=> GDP(2-) + A 3'-phosphopolynucleotide | intracellular | 2.7.7.8 | PHATRDRAFT_20608 | -
GTP:RNA guanylyltransferase (DNA-directed) | A 3'-phosphopolynucleotide + GTP <=> diphosphate(3-) + A 3'-phosphopolynucleotide | intracellular | 2.7.7.48, 2.7.7.6 | PHATRDRAFT_10148 or PHATRDRAFT_10821 or PHATRDRAFT_11441 or PHATRDRAFT_12779 or PHATRDRAFT_13566 or PHATRDRAFT_15555 or PHATRDRAFT_19835 or PHATRDRAFT_22597 or PHATRDRAFT_24922 or PHATRDRAFT_25420 or RNAP-II_3 or RPC157 or PHATRDRAFT_47116 or PHATRDRAFT_47430 or RNAP-II_2 or PHATRDRAFT_9235 or PHATRDRAFT_bd955 or PHATR_10310 or RPC11 or PHATR_46699 or PHATR_46740 or RNAP-II_1 or PHATR_54175 | -
Deoxyadenosine 5'-triphosphate:DNA deoxynucleotidyltransferase (DNA-directed) | diphosphate(3-) + DNA <=> dATP + DNA | intracellular | 2.7.7.7 | PHATRDRAFT_37723 or PHATRDRAFT_50274 or PHATRDRAFT_51407 or PHATRDRAFT_52678 or PHATRDRAFT_54677 or PHATRDRAFT_54992 or POLA or PHATR_46719 or PHATR_46806 | -
ATP:dADP phosphotransferase | ATP + dADP <=> dATP + ADP | intracellular | 2.7.4.6 | NDK3 or NDK1 or NDK2 or PK5 or PK2 or PK6 or PK3 | -
dATP:pyruvate 2-O-phosphotransferase | pyruvate + dATP <=> H(+) + dADP + phosphoenolpyruvate | intracellular | 2.7.1.40 | PK5 or PK2 or PK6 or PK3 or NDK3 or NDK1 or NDK2 | -
2'-Deoxyadenosine 5'-diphosphate:oxidized-thioredoxin 2'-oxidoreductase | thioredoxin + ADP <=> thioredoxin disulfide + H2O + dADP | intracellular | 1.17.4.1 | PHATRDRAFT_17523 or PHATRDRAFT_39306 or PHATRDRAFT_42726 or PHATRDRAFT_45529 | -
ATP:dAMP phosphotransferase | dADP + ADP <=> ATP + dAMP | intracellular | 2.7.4.11, 2.7.4.3 | PHATRDRAFT_12436 or PHATRDRAFT_12732 | -
dGTP:pyruvate 2-O-phosphotransferase | pyruvate + dGTP(3-) <=> H(+) + dGDP + phosphoenolpyruvate | intracellular | 2.7.1.40 | PK5 or PK2 or PK6 or PK3 or NDK3 or NDK1 or NDK2 | -
ATP:dGDP phosphotransferase | H(+) + ATP + dGDP <=> dGTP(3-) + ADP | intracellular | 2.7.4.6 | NDK3 or NDK1 or NDK2 or PK5 or PK2 or PK6 or PK3 | -
Deoxyguanosine 5'-triphosphate:DNA deoxynucleotidyltransferase (DNA-directed) | diphosphate(3-) + DNA <=> dGTP(3-) + DNA | intracellular | 2.7.7.7 | PHATRDRAFT_37723 or PHATRDRAFT_50274 or PHATRDRAFT_51407 or PHATRDRAFT_52678 or PHATRDRAFT_54677 or PHATRDRAFT_54992 or POLA or PHATR_46719 or PHATR_46806 | -
AMP:diphosphate phospho-D-ribosyltransferase | adenine + 5-phosphoribosyl diphosphate <=> diphosphate(3-) + AMP | intracellular | 2.4.2.7, 2.4.2.8 | PHATRDRAFT_6834 | -
Xanthosine-5'-phosphate:ammonia ligase (AMP-forming) | 2 H(+) + diphosphate(3-) + GMP(3-) + AMP <=> NH4(+) + 5'-xanthylate(2-) + ATP | intracellular | 6.3.4.1, 6.3.5.2 | PHATRDRAFT_27735 | -
AMP aminohydrolase | H(+) + AMP + H2O <=> IMP(2-) + NH4(+) | intracellular | 3.5.4.17, 3.5.4.6 | PHATR_800 | -
IMP:L-aspartate ligase (GDP-forming) | H(+) + IMP(2-) + L-aspartate(1-) + GTP <=> 2 H(+) + GDP(2-) + N(6)-(1,2-dicarboxylatoethyl)-AMP(4-) + phosphate | intracellular | 6.3.4.4 | PHATRDRAFT_26256 | -
N6-(1,2-dicarboxyethyl)AMP AMP-lyase (fumarate-forming) | AMP + fumarate(2-) <=> N(6)-(1,2-dicarboxylatoethyl)-AMP(4-) | intracellular | 4.3.2.2 | PHATRDRAFT_18087 | -
GDP phosphohydrolase | H2O + GDP(2-) <=> H(+) + GMP(3-) + phosphate | intracellular | 3.6.1.42, 3.6.1.5, 3.6.1.6 | PHATRDRAFT_14301 | -
Xanthosine-5'-phosphate:L-glutamine amido-ligase (AMP-forming) | H2O + 5'-xanthylate(2-) + ATP + L-glutamine zwitterion <=> 2 H(+) + diphosphate(3-) + GMP(3-) + AMP + L-glutamate | intracellular | 6.3.4.1, 6.3.5.2 | PHATRDRAFT_27735 | -
5'-Phosphoribosylformylglycinamide:L-glutamine amido-ligase (ADP-forming) | H2O + ATP + L-glutamine zwitterion + N(2)-formyl-N(1)-(5-phospho-D-ribosyl)glycinamide(2-) <=> H(+) + 2-(Formamido)-N1-(5-prime-phosphoribosyl)acetamidine + ADP + L-glutamate + phosphate | intracellular | 6.3.5.3 | PHATRDRAFT_17772 | -
GMP:diphosphate 5-phospho-alpha-D-ribosyltransferase | guanine + 5-phosphoribosyl diphosphate <=> diphosphate(3-) + GMP(3-) | intracellular | 2.4.2.22, 2.4.2.7, 2.4.2.8 | PHATRDRAFT_35566 or PHATRDRAFT_6834 | -
ATP:GMP phosphotransferase | H(+) + GMP(3-) + ATP <=> GDP(2-) + ADP | intracellular | 2.7.4.8 | PHATRDRAFT_11131 or PHATRDRAFT_11281 | -
ATP:GDP phosphotransferase | H(+) + GTP + ADP <=> ATP + GDP(2-) | intracellular | 2.7.4.6, 2.7.4.8 | NDK3 or NDK1 or NDK2 or PK5 or PK2 or PK6 or PK3 | -
GTP diphosphohydrolase (diphosphate-forming) | H2O + GTP <=> H(+) + diphosphate(3-) + GMP(3-) | intracellular | 3.5.4.25, 3.6.1.19, 3.6.1.55, 3.6.1.8, 3.6.1.9 | PHATR_44176 | -
IMP:diphosphate phospho-D-ribosyltransferase | hypoxanthine + 5-phosphoribosyl diphosphate <=> diphosphate(3-) + IMP(2-) | intracellular | 2.4.2.8 | PHATRDRAFT_35566 | -
IMP:NAD+ oxidoreductase | H(+) + NADH(2-) + 5'-xanthylate(2-) <=> IMP(2-) + H2O + NAD(+) | intracellular | 1.1.1.205 | PHATRDRAFT_31718 | -
Inosine 5'-triphosphate pyrophosphohydrolase | H2O + ITP(3-) <=> H(+) + diphosphate(3-) + IMP(2-) | intracellular | 3.6.1.-, 3.6.1.19, 3.6.1.8 | PHATR_44176 | -
IDP phosphohydrolase | H2O + IDP <=> H(+) + IMP(2-) + phosphate | intracellular | 3.1.3.2, 3.1.3.31, 3.6.1.15, 3.6.1.42, 3.6.1.5, 3.6.1.6, 3.6.1.9, 3.6.4.9 | PHATRDRAFT_14301 | -
IMP 1,2-hydrolase (decyclizing) | IMP(2-) + H2O <=> 5-formamido-1-(5-phospho-D-ribosyl)imidazole-4-carboxamide(2-) | intracellular | 2.1.2.3, 3.5.4.10 | PHATRDRAFT_23429 | -
10-Formyltetrahydrofolate:5'-phosphoribosyl-5-amino-4-imidazolecarboxamide formyltransferase | 10-formyltetrahydrofolate(2-) + 5-amino-1-(5-phospho-D-ribosyl)imidazole-4-carboxamide(2-) <=> 5-formamido-1-(5-phospho-D-ribosyl)imidazole-4-carboxamide(2-) + (6S)-5,6,7,8-tetrahydrofolate | intracellular | 2.1.2.3 | PHATRDRAFT_23429 | -
5-formaminoimidazole-4-carboxamide-1-beta-D-ribofuranosyl 5'-monophosphate synthetase | ATP + 5-amino-1-(5-phospho-D-ribosyl)imidazole-4-carboxamide(2-) + formate <=> 5-formamido-1-(5-phospho-D-ribosyl)imidazole-4-carboxamide(2-) + ADP + phosphate | intracellular | 6.3.4.- | PHATRDRAFT_23429 | -
10-Formyltetrahydrofolate:5'-phosphoribosylglycinamide formyltransferase | H(+) + N(2)-formyl-N(1)-(5-phospho-D-ribosyl)glycinamide(2-) + (6S)-5,6,7,8-tetrahydrofolate <=> 10-formyltetrahydrofolate(2-) + N(1)-(5-phospho-D-ribosyl)glycinamide(1-) | intracellular | 2.1.2.2 | PHATRDRAFT_23429 | -
5'-Inosinate phosphoribohydrolase | hypoxanthine + D-ribose 5-phosphate <=> IMP(2-) + H2O | intracellular | 3.2.2.12 | PHATRDRAFT_35566 | -
XMP:pyrophosphate phosphoribosyltransferase | 9H-xanthine + 5-phosphoribosyl diphosphate <=> diphosphate(3-) + 5'-xanthylate(2-) | intracellular | 2.4.2.22, 2.4.2.8 | PHATRDRAFT_35566 | -
ATP:sulfate adenylyltransferase | H(+) + ATP + sulfate <=> diphosphate(3-) + adenosine 5'-phosphosulfate | intracellular | 2.7.7.4 | PHATRDRAFT_19901 or PHATRDRAFT_42282 | -
ATP:adenylylsulfate 3'-phosphotransferase | H(+) + 3'-phosphoadenosine-5'-phosphosulfate + ADP <=> adenosine 5'-phosphosulfate + ATP | intracellular | 2.7.1.25 | PHATRDRAFT_19901 or PHATRDRAFT_31948 or PHATRDRAFT_41875 | -
XTP pyrophosphohydrolase | H(+) + diphosphate(3-) + 5'-xanthylate(2-) <=> XTP(3-) + H2O | intracellular | 3.6.1.-, 3.6.1.19 | PHATR_44176 | -
2'-Deoxyinosine-5'-triphosphate pyrophosphohydrolase | dITP + H2O <=> H(+) + diphosphate(3-) + dIMP | intracellular | 3.6.1.-, 3.6.1.19 | PHATR_44176 | -
1-(5'-Phosphoribosyl)-5-amino-4-imidazolecarboxamide:pyrophosphate phosphoribosyltransferase | 5-phosphoribosyl diphosphate + 5-amino-4-imidazolecarboxyamide <=> diphosphate(3-) + 5-amino-1-(5-phospho-D-ribosyl)imidazole-4-carboxamide(2-) | intracellular | 2.4.2.7 | PHATRDRAFT_6834 | -
1-(5'-Phosphoribosyl)-5-amino-4-(N-succinocarboxamide)-imidazole AMP-lyase | (2S)-2-[5-amino-1-(5-O-phosphonato-beta-D-ribosyl)imidazole-4-carboxamido]succinate <=> 5-amino-1-(5-phospho-D-ribosyl)imidazole-4-carboxamide(2-) + fumarate(2-) | intracellular | 4.3.2.2 | PHATRDRAFT_18087 | -
hypoxanthine:NAD+ oxidoreductase | H2O + hypoxanthine + NAD(+) <=> H(+) + NADH(2-) + 9H-xanthine | intracellular | 1.1.1.204, 1.17.1.4 | PHATRDRAFT_15968 | -
xanthine:NAD+ oxidoreductase | H(+) + NADH(2-) + 7,9-dihydro-1H-purine-2,6,8(3H)-trione <=> 9H-xanthine + H2O + NAD(+) | intracellular | 1.1.1.204, 1.17.1.4 | PHATRDRAFT_15968 | -
urate,NADH:oxygen oxidoreductase (5-hydroxyisourate forming) | H(+) + NADH(2-) + dioxygen + 7,9-dihydro-1H-purine-2,6,8(3H)-trione <=> 5-hydroxyisouric acid + H2O + NAD(+) | intracellular | 1.14.13.113 | PHATRDRAFT_29736 | -
Urate:oxygen oxidoreductase | H2O + dioxygen + 7,9-dihydro-1H-purine-2,6,8(3H)-trione <=> 5-hydroxyisouric acid + hydrogen peroxide | intracellular | 1.7.3.3 | PHATRDRAFT_29736 | -
Xanthine:oxygen oxidoreductase | hydrogen peroxide + 7,9-dihydro-1H-purine-2,6,8(3H)-trione <=> 9H-xanthine + H2O + dioxygen | intracellular | 1.17.3.2 | PHATRDRAFT_15968 | -
Hypoxanthine:oxygen oxidoreductase | H2O + hypoxanthine + dioxygen <=> 9H-xanthine + hydrogen peroxide | intracellular | 1.17.1.4, 1.17.3.2, 1.2.3.11 | PHATRDRAFT_15968 | -
Xanthosine:orthophosphate ribosyltransferase | 9H-xanthine + alpha-D-ribose 1-phosphate(2-) <=> xanthosine + phosphate | intracellular | 2.4.2.-, 2.4.2.1 | PHATRDRAFT_15948 | -
Guanine aminohydrolase | H(+) + H2O + guanine <=> NH4(+) + 9H-xanthine | intracellular | 3.5.4.3 | PHATRDRAFT_1769 | -
Deoxyadenosine aminohydrolase | H(+) + H2O + 2'-deoxyadenosine <=> NH4(+) + 2'-deoxyinosine | intracellular | 3.5.4.17, 3.5.4.4 | PHATRDRAFT_22117 or PHATRDRAFT_3559 | -
Deoxyinosine:orthophosphate ribosyltransferase | hypoxanthine + 2-deoxy-alpha-D-ribose 1-phosphate(2-) <=> phosphate + 2'-deoxyinosine | intracellular | 2.4.2.1, 2.4.2.4 | PHATRDRAFT_15948 | -
Adenosine aminohydrolase | H(+) + H2O + adenosine <=> NH4(+) + inosine | intracellular | 3.5.4.4 | PHATRDRAFT_22117 or PHATRDRAFT_3559 | -
inosine:phosphate alpha-D-ribosyltransferase | hypoxanthine + alpha-D-ribose 1-phosphate(2-) <=> inosine + phosphate | intracellular | 2.4.2.1, 2.4.2.15, 2.4.2.44 | PHATRDRAFT_15948 | -
Urea amidohydrolase | 2 H(+) + urea + H2O <=> CO(2) + 2 NH4(+) | intracellular | 3.5.1.5 | PHATRDRAFT_29702 | -
1-(5-phospho-D-ribosyl)-5-amino-4-imidazolecarboxylate carboxy-lyase | 2 H(+) + 5-amino-1-(5-phosphonato-D-ribosyl)imidazole-4-carboxylate <=> CO(2) + 5-amino-1-(5-phosphonato-D-ribosyl)imidazol-3-ium | intracellular | 4.1.1.21 | PHATRDRAFT_56626 | -
ATP:D-ribose-5-phosphate diphosphotransferase | H(+) + AMP + 5-phosphoribosyl diphosphate <=> ATP + D-ribose 5-phosphate | intracellular | 2.7.6.1 | PHATRDRAFT_32326 or PHATRDRAFT_4059 | -
D-Ribose 1,5-phosphomutase | alpha-D-ribose 1-phosphate(2-) <=> D-ribose 5-phosphate | intracellular | 5.4.2.2, 5.4.2.7 | PGM_2 or UGP/PGM or PGM_1 | -
ATP:ADP phosphatransferase | ATP + ADP <=> ATP + ADP | intracellular | 2.4.2.12, 2.7.4.6, 3.6.4.10 | NDK3 or NDK1 or NDK2 or PK5 or PK2 or PK6 or PK3 | -
ATP:AMP phosphotransferase | AMP + ATP <=> 2 ADP | intracellular | 2.7.4.3 | PHATRDRAFT_12436 or PHATRDRAFT_12732 | -
ATP:adenosine 5'-phosphotransferase | H(+) + AMP + ADP <=> adenosine + ATP | intracellular | 2.7.1.20, 2.7.1.74 | PHATRDRAFT_51242 | -
Adenosine:phosphate alpha-D-ribosyltransferase | adenosine + phosphate <=> adenine + alpha-D-ribose 1-phosphate(2-) | intracellular | 2.4.2.1, 2.4.2.28 | PHATRDRAFT_15948 | -
Deoxyadenosine:orthophosphate ribosyltransferase | adenine + 2-deoxy-alpha-D-ribose 1-phosphate(2-) <=> 2'-deoxyadenosine + phosphate | intracellular | 2.4.2.1, 2.4.2.4 | PHATRDRAFT_15948 | -
Adenosine ribohydrolase | H2O + adenosine <=> adenine + beta-D-ribose | intracellular | 3.2.2.1, 3.2.2.7, 3.2.2.8 | PHATRDRAFT_15948 | -
guanosine:phosphate alpha-D-ribosyltransferase | guanine + alpha-D-ribose 1-phosphate(2-) <=> guanosine + phosphate | intracellular | 2.4.2.1, 2.4.2.15 | PHATRDRAFT_15948 | -
Adenosine 5'-monophosphate phosphohydrolase | adenosine + phosphate <=> AMP + H2O | intracellular | 3.1.3.1, 3.1.3.2, 3.1.3.31, 3.1.3.5, 3.1.3.6, 3.6.1.11, 3.6.1.5, 3.6.1.9 | PHATRDRAFT_51242 | -
ATP:IDP phosphotransferase | H(+) + ATP + IDP <=> ITP(3-) + ADP | intracellular | 2.7.4.6 | NDK3 or NDK1 or NDK2 | -
Deoxyguanosine:orthophosphate ribosyltransferase | guanine + 2-deoxy-alpha-D-ribose 1-phosphate(2-) <=> 2'-deoxyguanosine + phosphate | intracellular | 2.4.2.1, 2.4.2.4 | PHATRDRAFT_15948 | -
Allantoin amidohydrolase | H2O + Allantoin <=> H(+) + allantoate | intracellular | 3.5.2.5 | PHATRDRAFT_35101 | -
Allantoate amidinohydrolase | H2O + allantoate <=> urea + (-)-ureidoglycolate | intracellular | 3.5.3.4 | PHATRDRAFT_3787 | -
guanosine 3'-diphosphate 5'-triphosphate 5'-phosphohydrolase | 2 H(+) + guanosine 3',5'-bis(diphosphate) + phosphate <=> H(+) + guanosine 3'-diphosphate 5'-triphosphate + H2O | intracellular | 3.6.1.11, 3.6.1.40 | PHATRDRAFT_35580 | -
ATP:dIDP phosphotransferase | dIDP + ATP <=> dITP + ADP | intracellular | 2.7.4.6 | NDK3 or NDK1 or NDK2 | -
P1,P3-bis(5'-adenosyl)-triphosphate adenylohydrolase | H2O + P(1),P(3)-bis(5'-adenosyl) triphosphate(4-) <=> 2 H(+) + AMP + ADP | intracellular | 3.6.1.29 | PHATR_10458 | -

Genes: PK5, PK2, PK6, PK3, NDK3, NDK1, NDK2, PHATRDRAFT_32326, PHATRDRAFT_4059, PGM_2, UGP/PGM, PGM_1, PHATRDRAFT_17523, PHATRDRAFT_39306, PHATRDRAFT_42726, PHATRDRAFT_45529, PHATRDRAFT_15968, PHATRDRAFT_23429, PHATRDRAFT_18087, PHATRDRAFT_56626, PHATRDRAFT_20608, PHATRDRAFT_10148, PHATRDRAFT_10821, PHATRDRAFT_11441, PHATRDRAFT_12779, PHATRDRAFT_13566, PHATRDRAFT_15555, PHATRDRAFT_19835, PHATRDRAFT_22597, PHATRDRAFT_24922, PHATRDRAFT_25420, RNAP-II_3, RPC157, PHATRDRAFT_47116, PHATRDRAFT_47430, RNAP-II_2, PHATRDRAFT_9235, PHATRDRAFT_bd955, PHATR_10310, RPC11, PHATR_46699, PHATR_46740, RNAP-II_1, PHATR_54175, PHATRDRAFT_37723, PHATRDRAFT_50274, PHATRDRAFT_51407, PHATRDRAFT_52678, PHATRDRAFT_54677, PHATRDRAFT_54992, POLA, PHATR_46719, PHATR_46806, PHATRDRAFT_12436, PHATRDRAFT_12732, PHATRDRAFT_26256, PHATR_800, PHATRDRAFT_51242, PHATRDRAFT_6834, PHATRDRAFT_22117, PHATRDRAFT_3559, PHATRDRAFT_15948, PHATRDRAFT_31718, PHATRDRAFT_27735, PHATRDRAFT_14301, PHATRDRAFT_35566, PHATRDRAFT_11131, PHATRDRAFT_11281, PHATRDRAFT_1769, PHATRDRAFT_3787, PHATRDRAFT_35101, PHATRDRAFT_29736, PHATRDRAFT_29702, PHATRDRAFT_35580, PHATRDRAFT_19901, PHATRDRAFT_42282, PHATRDRAFT_31948, PHATRDRAFT_41875, PHATRDRAFT_17772, PHATR_44176, PHATR_10458

Subsystem: Purine metabolism